# Protein translocation > mitochondrion > outer mitochondrion membrane SAM insertion system > component SAM/Tob55

Organism: Panicum hallii
Source: MapMan bin assignment (PLAZA 5.0)

Genes assigned to this bin (4):
Pahal.3G001900 Pahal.3G244600 Pahal.5G104800 Pahal.8G002400

Identifier: 23.2.2.1
Parent bin: Protein translocation > mitochondrion > outer mitochondrion membrane SAM insertion system
